Pyruvate metabolism in Flavonifractor plautii ERR1022420
Subsystem of AGORA2 Flavonifractor plautii ERR1022420, a genome-scale metabolic model of Flavonifractor plautii ERR1022420, version 2.01. It holds 18 reactions and 52 genes.

- Aminoacetaldehyde + Water + Nicotinamide adenine dinucleotide <=> Glycine + 2 proton + Nicotinamide adenine dinucleotide - reduced in the cytosol. aldehyde dehydrogenase (aminoacetaldehyde, nad[c]) (EC 1.2.1.3), encoded by ERR1022420.contigs.RAST.CDS.3612.
- Acetaldehyde + Coenzyme A + Nicotinamide adenine dinucleotide <=> Acetyl-CoA + proton + Nicotinamide adenine dinucleotide - reduced in the cytosol. acetaldehyde dehydrogenase (acetylating) (EC 1.2.1.10), encoded by ERR1022420.contigs.RAST.CDS.885 or ERR1022420.contigs.RAST.CDS.2275 or ERR1022420.contigs.RAST.CDS.747 or ERR1022420.contigs.RAST.CDS.4982.
- Acetyl-CoA + Carboxybiotin-carboxyl-carrier protein => Holocarboxylase (biotin covalent bound to Lys residue of apoC) + Malonyl-CoA in the cytosol. Acetyl-CoA:carbon-dioxide ligase (ADP-forming) (EC 6.4.1.2), encoded by (ERR1022420.contigs.RAST.CDS.6746 or ERR1022420.contigs.RAST.CDS.7624 or ERR1022420.contigs.RAST.CDS.4361) and (ERR1022420.contigs.RAST.CDS.4360 or ERR1022420.contigs.RAST.CDS.6747 or ERR1022420.contigs.RAST.CDS.7624).
- Acetyl-CoA + hydrogenphosphate <=> Acetyl phosphate + Coenzyme A in the cytosol. phosphotransacetylase (EC 2.3.1.8), encoded by ERR1022420.contigs.RAST.CDS.5757 or ERR1022420.contigs.RAST.CDS.7861 or ERR1022420.contigs.RAST.CDS.136.
- Acetate + ATP <=> Acetyl phosphate + ADP in the cytosol. acetate kinase (EC 2.7.2.1), encoded by ERR1022420.contigs.RAST.CDS.6230 or ERR1022420.contigs.RAST.CDS.162.
- Carbon dioxide + Nicotinamide adenine dinucleotide - reduced + Succinyl-CoA => 2-Oxoglutarate + Coenzyme A + Nicotinamide adenine dinucleotide in the cytosol. 2-Oxogluterate synthase (EC 1.2.4.2, 1.8.1.4, 2.3.1.61), encoded by ERR1022420.contigs.RAST.CDS.419.
- D-Glyceraldehyde + proton + Nicotinamide adenine dinucleotide - reduced <=> Glycerol + Nicotinamide adenine dinucleotide in the cytosol. alcohol dehydrogenase (glycerol) (EC 1.1.1.1), encoded by ERR1022420.contigs.RAST.CDS.848 or ERR1022420.contigs.RAST.CDS.4862 or ERR1022420.contigs.RAST.CDS.2270 or ERR1022420.contigs.RAST.CDS.1186 or ERR1022420.contigs.RAST.CDS.858 or ERR1022420.contigs.RAST.CDS.7221 or ERR1022420.contigs.RAST.CDS.5954 or ERR1022420.contigs.RAST.CDS.885 or ERR1022420.contigs.RAST.CDS.5117 or ERR1022420.contigs.RAST.CDS.5812 or ERR1022420.contigs.RAST.CDS.4992 or ERR1022420.contigs.RAST.CDS.2126 or ERR1022420.contigs.RAST.CDS.5778 or ERR1022420.contigs.RAST.CDS.5946 or ERR1022420.contigs.RAST.CDS.5115.
- butanol + Nicotinamide adenine dinucleotide <=> Butanal + proton + Nicotinamide adenine dinucleotide - reduced in the cytosol. alcohol dehydrogenase (butanol) (EC 1.1.1.-), encoded by unknown gene and (ERR1022420.contigs.RAST.CDS.230 or ERR1022420.contigs.RAST.CDS.2531).
- Water + (S)-lactaldehyde + Nicotinamide adenine dinucleotide => 2 proton + L-lactate + Nicotinamide adenine dinucleotide - reduced in the cytosol. Lactaldehyde Dehydrogenase (EC 1.2.1.22), encoded by ERR1022420.contigs.RAST.CDS.2021.
- 2 Ferricytochrome c + L-lactate => 2 Ferrocytochrome C + 2 proton + Pyruvate in the cytosol. L-Lactate dehydrogenase, irreversible, encoded by ERR1022420.contigs.RAST.CDS.6064.
- Coenzyme A + Pyruvate => Acetyl-CoA + Formate in the cytosol. pyruvate formate lyase (EC 2.3.1.54), encoded by (ERR1022420.contigs.RAST.CDS.3912 or ERR1022420.contigs.RAST.CDS.3964 or ERR1022420.contigs.RAST.CDS.3910) or (ERR1022420.contigs.RAST.CDS.3906 or ERR1022420.contigs.RAST.CDS.3965).
- Coenzyme A + Oxidized ferredoxin + proton + Pyruvate => Acetyl-CoA + Carbon dioxide + Reduced ferredoxin in the cytosol. Pyruvate-flavodoxin oxidoreductase, irreversible, encoded by ERR1022420.contigs.RAST.CDS.942 or ERR1022420.contigs.RAST.CDS.6086.
- L-lactate + Ubiquinone-8 => Pyruvate + Ubiquinol-8 in the cytosol. L-Lactate dehydrogenase (ubiquinone) (EC 1.1.2.3), encoded by ERR1022420.contigs.RAST.CDS.6064.
- L-lactate + Menaquinone 8 => Menaquinol 8 + Pyruvate in the cytosol. L-Lactate dehydrogenase (menaquinone) (EC 1.1.2.3), encoded by ERR1022420.contigs.RAST.CDS.6064.
- L-malate + Nicotinamide adenine dinucleotide phosphate => Carbon dioxide + Nicotinamide adenine dinucleotide phosphate - reduced + Pyruvate in the cytosol. Malic Enzyme (NADP) (EC 1.1.1.40), encoded by ERR1022420.contigs.RAST.CDS.985 or ERR1022420.contigs.RAST.CDS.222.
- Dihydroxyacetone phosphate => methylglyoxal + hydrogenphosphate in the cytosol. Methylglyoxal Synthase (EC 4.2.3.3), encoded by ERR1022420.contigs.RAST.CDS.5644 or ERR1022420.contigs.RAST.CDS.4143.
- Reduced glutathione + methylglyoxal => (R)-S-lactoylglutathionate(1-) in the cytosol. Lactoylglutathione Lyase (EC 4.4.1.5), encoded by ERR1022420.contigs.RAST.CDS.3757 or ERR1022420.contigs.RAST.CDS.729.
- Water + (R)-S-lactoylglutathionate(1-) => Reduced glutathione + proton + D-lactate in the cytosol. Hydroxyacylglutathione Hydrolase (EC 3.1.2.6), encoded by ERR1022420.contigs.RAST.CDS.7854 or ERR1022420.contigs.RAST.CDS.3695 or ERR1022420.contigs.RAST.CDS.3937 or ERR1022420.contigs.RAST.CDS.958 or ERR1022420.contigs.RAST.CDS.6706.